# Oxidative phosphorylation - Moraxella cuniculi
KEGG pathway mcun00190
Organism: Moraxella cuniculi (Prokaryotes > Bacteria > other Gammaproteobacteria > Moraxella)
Genes are placed on KEGG's reference pathway by orthology. The organism may not use every step.
Class: Metabolism > Energy metabolism

## Reactions
* Succinate + Quinone => Fumarate + Hydroquinone. Quinone + Succinate <=> Hydroquinone + Fumarate (R02164, EC 1.3.5.1). Catalysed by succinate dehydrogenase flavoprotein subunit: sdhA (NCTC10297_00464); succinate dehydrogenase iron-sulfur subunit: sdhB (NCTC10297_00463); succinate dehydrogenase cytochrome b subunit: sdhC (NCTC10297_00466); succinate dehydrogenase membrane anchor subunit: sdhD (NCTC10297_00465).
* Ubiquinone + NADH + H+ => Ubiquinol + NAD+. Ubiquinone + NADH + H+ + 4 H+ <=> Ubiquinol + NAD+ + 4 H+ (R11945, EC 7.1.1.2). Catalysed by NADH-quinone oxidoreductase subunit A: ndhC (NCTC10297_01785); NADH-quinone oxidoreductase subunit B: nuoB (NCTC10297_01784); NADH-quinone oxidoreductase subunit E: nuoE (NCTC10297_01775); NADH-quinone oxidoreductase subunit F: nuoF (NCTC10297_01774); NADH-quinone oxidoreductase subunit G: nuoG (NCTC10297_01773); NADH-quinone oxidoreductase subunit H: nuoH (NCTC10297_01772); NADH-quinone oxidoreductase subunit I: nuoI (NCTC10297_01770); NADH-quinone oxidoreductase subunit J: nuoJ (NCTC10297_01769); NADH-quinone oxidoreductase subunit K: nuoK (NCTC10297_01768); NADH-quinone oxidoreductase subunit L: nuoL (NCTC10297_01767); NADH-quinone oxidoreductase subunit M: nuoM (NCTC10297_01766); NADH-quinone oxidoreductase subunit N: nuoN (NCTC10297_01765); NADH-quinone oxidoreductase subunit C/D: nuoC (NCTC10297_01782).

## Other genes on the map
* petA (NCTC10297_01022): Ubiquinol-cytochrome c reductase iron-sulfur subunit [K00411; EC 7.1.1.8]
* petB (NCTC10297_01021): Cytochrome b [K00412]
* petC (NCTC10297_01020): Cytochrome c1 precursor [K00413]
* NCTC10297_01051: cbb3-type cytochrome c oxidase subunit I [K00404; EC 7.1.1.9]
* NCTC10297_01052: cbb3-type cytochrome c oxidase subunit II [K00405]
* NCTC10297_01053: Cbb3-type cytochrome oxidase, subunit 3 [K00407]
* ccoP2 (NCTC10297_01054): Cytochrome c oxidase subunit III [K00406]
* cydA (NCTC10297_01099): Cytochrome d ubiquinol oxidase subunit 1 [K00425; EC 7.1.1.7]
* cydB (NCTC10297_01100): Cytochrome d ubiquinol oxidase subunit 2 [K00426; EC 7.1.1.7]
* NCTC10297_01101: Predicted outer membrane lipoprotein [K00424; EC 7.1.1.7]
* atpA (NCTC10297_00048): ATP synthase subunit alpha [K02111; EC 7.1.2.2, 7.2.2.1]
* atpD (NCTC10297_00045): ATP synthase subunit beta [K02112; EC 7.1.2.2, 7.2.2.1]
* atpG (NCTC10297_00047): F-ATPase gamma subunit [K02115]
* atpH (NCTC10297_00049): F-type ATPase subunit delta [K02113]
* atpC (NCTC10297_00044): F-ATPase epsilon subunit [K02114]
* atpB (NCTC10297_00052): F-ATPase subunit 6 [K02108]
* atpF (NCTC10297_00050): F-type ATPase subunit b [K02109]
* atpE (NCTC10297_00051): Lipid-binding protein [K02110]
* ppa (NCTC10297_01590): Inorganic pyrophosphatase [K01507; EC 3.6.1.1]
* ppk (NCTC10297_01594): Polyphosphate kinase [K00937; EC 2.7.4.1]
* NCTC10297_01496: polyphosphate kinase 2 [K22468; EC 2.7.4.34]

## Modules complete in this genome
* Cytochrome c oxidase, cbb3-type (M00156)
* Cytochrome bd ubiquinol oxidase (M00153)
* NADH:quinone oxidoreductase, prokaryotes (M00144)
* Succinate dehydrogenase, prokaryotes (M00149)
* Cytochrome bc1 complex respiratory unit (M00151)
* F-type ATPase, prokaryotes and chloroplasts (M00157)
